Thymidylate biosynthesis in Marinitoga piezophila KA3

Genome GCF_000255135.1 (Thermotogota); 4 of 7 orthologous groups present.

- NrdD, Anaerobic ribonucleoside-triphosphate reductase (COG1328; EC 1.1.98.6): MARPI_RS03415 (WP_014296203.1, 623 aa)
  a ribonucleoside 5'-triphosphate + formate + H(+) = a 2'-deoxyribonucleoside 5'-triphosphate + CO2 + H2O
- Dut, dUTP pyrophosphatase (dUTPase) (COG0756; EC 3.6.1.23): MARPI_RS01505 (WP_014295830.1, 139 aa)
  dUTP + H2O = dUMP + diphosphate + H(+)
- ThyX, Thymidylate synthase, FAD-dependent (COG1351; EC 2.1.1.148): MARPI_RS09635 (WP_014297402.1, 227 aa)
  dUMP + (6R)-5,10-methylene-5,6,7,8-tetrahydrofolate + NADPH + H(+) = dTMP + (6S)-5,6,7,8-tetrahydrofolate + NADP(+)
- Tmk, Thymidylate kinase (COG0125; EC 2.7.4.9): MARPI_RS06280 (WP_014296754.1, 200 aa)
  dTMP + ATP = dTDP + ADP
Not found in this genome: Dcd (COG0717), Dut2 (COG4508), ThyA (COG0207)
